Taurine and hypotaurine metabolism - Spiroplasma mirum ATCC 29335 SMCA
KEGG pathway smia00430
Organism: Spiroplasma mirum ATCC 29335 SMCA (Prokaryotes > Bacteria > Mycoplasmatota > Spiroplasma)
Derived from the reference map by orthology, which does not show that the pathway is active here.
Class: Metabolism > Metabolism of other amino acids

## Phosphate acetyltransferase-acetate kinase pathway, acetyl-CoA => acetate (module M00579, complete in this genome)
(1) Acetyl-CoA <=> Acetyl phosphate. Acetyl-CoA + Orthophosphate <=> CoA + Acetyl phosphate (R00230, EC 2.3.1.8). Catalysed by phosphate acetyltransferase: P344_05575.
(2) Acetyl phosphate <=> Acetate. ATP + Acetate <=> ADP + Acetyl phosphate (R00315, EC 2.7.2.1). Catalysed by acetate kinase: P344_05570.

## Modules complete in this genome
* Phosphate acetyltransferase-acetate kinase pathway, acetyl-CoA => acetate (M00579)
